Biotin biosynthesis in Fuerstiella marisgermanici

Class: Cofactor biosynthesis. Proteins placed by automatic annotation (unreviewed entries).

Sub-pathway: 7,8-diaminononanoate from 8-amino-7-oxononanoate (SAM route)
Step 1 of 1: adenosylmethionine--8-amino-7-oxononanoate transaminase (EC 2.6.1.62). Genes: bioK (Fuma_03351, A0A1P8WI71)
  (8S)-8-amino-7-oxononanoate + S-adenosyl-L-methionine = S-adenosyl-4-methylsulfanyl-2-oxobutanoate + (7R,8S)-7,8-diammoniononanoate [RHEA:16861]

Sub-pathway: biotin from 7,8-diaminononanoate
Step 1 of 2: dethiobiotin synthase (EC 6.3.3.3). Genes: bioD (Fuma_04112, A0A1P8WK97)
  (7R,8S)-7,8-diammoniononanoate + CO2 + ATP = (4R,5S)-dethiobiotin + ADP + phosphate + 3 H(+) [RHEA:15805]
  (7R,8S)-8-amino-7-(carboxyamino)nonanoate + ATP = (4R,5S)-dethiobiotin + ADP + phosphate + H(+) [RHEA:63684]
Step 2 of 2: biotin synthase (EC 2.8.1.6). Genes: bioB (Fuma_04106, A0A1P8WK85)
  (4R,5S)-dethiobiotin + (sulfur carrier)-SH + 2 reduced [2Fe-2S]-[ferredoxin] + 2 S-adenosyl-L-methionine = (sulfur carrier)-H + biotin + 2 5'-deoxyadenosine + 2 L-methionine + 2 oxidized [2Fe-2S]-[ferredoxin] [RHEA:22060]
